Organism: Glycine max
Source: MapMan bin assignment (PLAZA 5.0)

Genes assigned to this bin (2):
- LOC100793525 (chaperone protein dnaJ 50)
- LOC100792705 (chaperone protein dnaJ 50-like)

MapMan bin: Protein homeostasis > protein quality control > ER Quality Control (ERQC) machinery > BiP chaperone system > co-chaperone (ERdj7)
Identifier: 19.1.1.2.4
Parent bin: Protein homeostasis > protein quality control > ER Quality Control (ERQC) machinery > BiP chaperone system
